MapMan bin: RNA processing > RNA modification > acetylation > tRNA/rRNA cytidine acetyltransferase
Species: Ananas comosus
Database: MapMan bin assignment (PLAZA 5.0)
Identifier: 16.5.9.1
Parent bin: RNA processing > RNA modification > acetylation

Genes assigned to this bin (3):
- Aco024741
- LOC109716476 (RNA cytidine acetyltransferase 1-like)
- Aco005841
